Pathway: Propanoate metabolism - Limnobaculum parvum
KEGG pathway lpv00640
Organism: Limnobaculum parvum (Prokaryotes > Bacteria > Enterobacteria > Limnobaculum)
The steps and any description are KEGG's general ones. This genome's genes are matched to them by orthology.
Class: Metabolism > Carbohydrate metabolism

[Reactions]
* 2-Methyl-trans-aconitate <=> (Z)-But-2-ene-1,2,3-tricarboxylate (R11264, EC 5.3.3.-). Catalysed by 2-methylaconitate isomerase: HYN51_07380.
* (Z)-But-2-ene-1,2,3-tricarboxylate <=> (2S,3R)-3-Hydroxybutane-1,2,3-tricarboxylate. (2S,3R)-3-Hydroxybutane-1,2,3-tricarboxylate <=> (Z)-But-2-ene-1,2,3-tricarboxylate + H2O (R04425, EC 4.2.1.99). Catalysed by aconitate hydratase 2 / 2-methylisocitrate dehydratase: acnB (HYN51_05475).
* Propanoyl-CoA <=> Propionyladenylate. Propionyladenylate + CoA <=> AMP + Propanoyl-CoA (R00926, EC 6.2.1.1). Catalysed by acetyl-CoA synthetase: acs (HYN51_11565).
* Propionyladenylate <=> Propanoate. ATP + Propanoate <=> Diphosphate + Propionyladenylate (R01354, EC 6.2.1.1). Catalysed by acetyl-CoA synthetase: acs.
* Propanoyl phosphate <=> Propanoyl-CoA. Propanoyl-CoA + Orthophosphate <=> Propanoyl phosphate + CoA (R00921, EC 2.3.1.8). Catalysed by phosphate acetyltransferase: HYN51_15335.
* 2-Oxobutanoate <=> Propanoyl-CoA. 2-Oxobutanoate + CoA <=> Propanoyl-CoA + Formate (R06987, EC 2.3.1.54). Catalysed by formate C-acetyltransferase: pflB (HYN51_16015).
* Enzyme N6-(dihydrolipoyl)lysine => Enzyme N6-(lipoyl)lysine. Enzyme N6-(dihydrolipoyl)lysine + NAD+ <=> Enzyme N6-(lipoyl)lysine + NADH + H+ (R07618, EC 1.8.1.4). Catalysed by dihydrolipoyl dehydrogenase: HYN51_11050, lpdA (HYN51_05500).
* Propanoate <=> Propanoyl phosphate. ATP + Propanoate <=> ADP + Propanoyl phosphate (R01353, EC 2.7.2.1). Catalysed by acetate kinase: HYN51_15340.
* Propenoyl-CoA => Propanoyl-CoA. Propanoyl-CoA + NADP+ <=> Propenoyl-CoA + NADPH + H+ (R00919, EC 1.3.1.-). Catalysed by acrylyl-CoA reductase (NADPH): HYN51_07610.
* Acetyl-CoA => Malonyl-CoA. ATP + Acetyl-CoA + HCO3- <=> ADP + Orthophosphate + Malonyl-CoA (R00742, EC 6.4.1.2). Catalysed by acetyl-CoA carboxylase, biotin carboxylase subunit: accC (HYN51_07635); acetyl-CoA carboxylase carboxyl transferase subunit alpha: HYN51_13665; acetyl-CoA carboxylase biotin carboxyl carrier protein: HYN51_07630.
* Succinate <=> Succinyl-CoA. ATP + Succinate + CoA <=> ADP + Orthophosphate + Succinyl-CoA (R00405, EC 6.2.1.5). Catalysed by succinyl-CoA synthetase alpha subunit: HYN51_03260; succinyl-CoA synthetase beta subunit: HYN51_03265.
* Glycerone phosphate => Methylglyoxal. Glycerone phosphate <=> Methylglyoxal + Orthophosphate (R01016, EC 4.2.3.3). Catalysed by methylglyoxal synthase: HYN51_00335.
* Methylglyoxal => Hydroxyacetone. Methylglyoxal + NADPH + H+ <=> Hydroxyacetone + NADP+ (R02528, EC 1.1.1.-). Catalysed by NADP-dependent alcohol dehydrogenase: HYN51_15870, HYN51_02655.
* Hydroxyacetone => Propane-1,2-diol. Propane-1,2-diol + NAD+ <=> Hydroxyacetone + NADH + H+ (R10717, EC 1.1.1.6). Catalysed by glycerol dehydrogenase: HYN51_06475.
* Propane-1,2-diol <=> (S)-Lactaldehyde. Propane-1,2-diol + NAD+ <=> (S)-Lactaldehyde + NADH + H+ (R02257, EC 1.1.1.77). Catalysed by lactaldehyde reductase: HYN51_02740.
* (S)-Lactaldehyde <=> Methylglyoxal. (S)-Lactaldehyde + NAD+ <=> Methylglyoxal + NADH + H+ (R10715, EC 1.1.1.6). Catalysed by glycerol dehydrogenase: HYN51_06475.
